Prion disease pathway
Organism: Gallus gallus. WikiPathways WP3995.
This pathway was inferred from Homo sapiens pathway WP3995.gpml (WP3995_r140058) with a 92.0% conversion rate.
Classified as: disease pathway; prion disease; prion disease pathway

Prion diseases are rare, genetic, transmissible and sporadic diseases, which are caused by mutations in the PRNP gene. This gene is located on chromosome 20p13 and is composed of two exons. Mutations in the PRNP gene cause conformational changes in the prion protein (PRNP). The normal PRNP (protein) changes into the pathologic PRNP. A molecular pathway can give a better understanding in prion diseases.


This pathway is a prion disease pathway, that describes what happens when there is a mutation in the PRNP gene. The left part of the pathway represents the pathway retrieved from literature and the right part of the pathway represents data found using databases. The left part shos the interaction of pathological prion protein with an unknown receptor protein, this interaction activates a signalling pathway. The endoplasmic reticulum releases calcium and ER stress is induced. Activation of Caspase 12 by ER-stress is followed by cleavage and activation of the executioner Caspase-3, causing neuronal apoptosis. According to the databases, NCAM-1 can initiate two mechanisms: the activation of FGFR and formation of intracellular signalling complexes. NCAM-1 interacts with Fyn and FAK, resulting in phosphorylation of these two tyrosine kinases. Phosphorylation of Fyn and FAK results in activation of MAPK, ERK1 and 2, cAMP response element binding protein (CREB) and transcription factors ELK and NFkB. CREB activates transcription of genes which are important for axonal growth, survival, and synaptic plasticity in neurons.

Proteins on this pathway have targeted assays available via the CPTAC Assay Portal.

Steps of the pathway:
- Regulators of PRNP (RFX5, TBP, BCL11A, STAT3, RAD21, CTCF, PAX5, POU2F2, MEF2C, NFKB1, BATF, SPI1, EP300, EBF1, IRF4, SMC3, RXRA, CHD2) -> PRNP
- PRNP binds NCAM1 (inhibited by PRNP)
- NCAM1 => FYN
- NCAM1 stimulates FGFR1
- PRNP => PRNP (catalysed by PRNP)
- PRNP binds PrP receptor ?
- PrP receptor ? -> Ca²⁺ [endoplasmic reticulum]
- Ca²⁺ [endoplasmic reticulum] -> CASP14 [endoplasmic reticulum]
- CASP14 [endoplasmic reticulum] => CASP14
- CASP14 stimulates CASP3
- CASP3 stimulates [Apoptosis]
- (FYN, PTK2) stimulates (ELK1, MAPK3, NFKB1)
- (FYN, PTK2) binds NCAM1
- PTK2 stimulates CREB1
- CREB1 -| [Apoptosis]
- BCL2 -| CASP14 [endoplasmic reticulum]
- Z-DEVD-FMK -| CASP3

Also drawn, without a connecting line: PDIA3; HSPA5; HSP90B1

Gene products (31): RFX5, CREB1, FGFR1, TBP, BCL11A, STAT3, CASP14, MAPK3, HSP90B1, RAD21, NCAM1, PDIA3, CTCF, PAX5, FYN, PRNP, POU2F2, MEF2C, NFKB1, CASP3, BATF, SPI1, EP300, EBF1, BCL2, IRF4, SMC3, RXRA, PTK2, CHD2, HSPA5

Small molecules: Z-DEVD-FMK, Ca²⁺

Linked pathways: Apoptosis
Diagram labels: Neuron
Literature for components:
- CASP14: PMID 14532116
- PrP receptor ?: PMID 14532116
- PRNP: PMID 14532116
- CASP3: PMID 14532116
- BCL2: PMID 14532116
- Ca²⁺: PMID 14532116
References:
- Hetz C et al. (2003) Caspase-12 and endoplasmic reticulum stress mediate neurotoxicity of pathological prion protein. EMBO J. PMID 14532116